Organism: Dorea formicigenerans. Proteins placed by automatic annotation (unreviewed entries).

Sub-pathway: CoA from (R)-pantothenate
Step 1 of 5: pantothenate kinase (EC 2.7.1.33). Genes: coaX (DXB12_08840, A0A395XJD6)
  (R)-pantothenate + ATP = (R)-4'-phosphopantothenate + ADP + H(+) [RHEA:16373]
Step 3 of 5: phosphopantothenoylcysteine decarboxylase (EC 4.1.1.36); phosphopantothenate--cysteine ligase (CTP) (EC 6.3.2.5). Genes: coaBC (DXB12_15040, A0A3E5GNV5)
  N-[(R)-4-phosphopantothenoyl]-L-cysteine + H(+) = (R)-4'-phosphopantetheine + CO2 [RHEA:16793]
  (R)-4'-phosphopantothenate + L-cysteine + CTP = N-[(R)-4-phosphopantothenoyl]-L-cysteine + CMP + diphosphate + H(+) [RHEA:19397]
Step 4 of 5: pantetheine-phosphate adenylyltransferase (EC 2.7.7.3). Genes: coaD (DXB12_00415, A0A3E5GW36)
  (R)-4'-phosphopantetheine + ATP + H(+) = 3'-dephospho-CoA + diphosphate [RHEA:19801]
Step 5 of 5: dephospho-CoA kinase (EC 2.7.1.24). Genes: coaE (DXB12_01305, A0A3E5GWK2)
  3'-dephospho-CoA + ATP = ADP + CoA + H(+) [RHEA:18245]

Pathway: coenzyme A biosynthesis (cofactor biosynthesis) in Dorea formicigenerans.
